Glycolysis in [Clostridium] innocuum 2959

Class: Carbohydrate degradation. Proteins placed by automatic annotation (unreviewed entries).

Sub-pathway: D-glyceraldehyde 3-phosphate and glycerone phosphate from D-glucose
Step 2 of 4: glucose-6-phosphate isomerase (EC 5.3.1.9). Genes: pgi (HMPREF1094_02830, N9V3E5), HMPREF1094_02114 (N9VA14), HMPREF1094_02113 (N9WUF6), HMPREF1094_00734 (N9WXD0), HMPREF1094_00809 (N9WXI8)
  alpha-D-glucose 6-phosphate = beta-D-fructose 6-phosphate [RHEA:11816]
Step 3 of 4: diphosphate--fructose-6-phosphate 1-phosphotransferase (EC 2.7.1.90). Genes: pfp (HMPREF1094_02403, N9WEJ9)
  beta-D-fructose 6-phosphate + diphosphate = beta-D-fructose 1,6-bisphosphate + phosphate + H(+) [RHEA:13613]
Step 3 of 4: 6-phosphofructokinase (EC 2.7.1.11). Genes: pfkA (HMPREF1094_02993, N9V3U7)
  beta-D-fructose 6-phosphate + ATP = beta-D-fructose 1,6-bisphosphate + ADP + H(+) [RHEA:16109]

Sub-pathway: D-glyceraldehyde 3-phosphate from glycerone phosphate
Step 1 of 1: triose-phosphate isomerase (EC 5.3.1.1). Genes: tpiA (HMPREF1094_01613, N9WZW0)
  D-glyceraldehyde 3-phosphate = dihydroxyacetone phosphate [RHEA:18585]

Sub-pathway: pyruvate from D-glyceraldehyde 3-phosphate
Step 2 of 5: phosphoglycerate kinase (EC 2.7.2.3). Genes: pgk (HMPREF1094_01612, N9WNQ6)
  (2R)-3-phosphoglycerate + ATP = (2R)-3-phospho-glyceroyl phosphate + ADP [RHEA:14801]
Step 3 of 5: phosphoglycerate mutase (2,3-diphosphoglycerate-dependent) (EC 5.4.2.11); phosphoglycerate mutase (2,3-diphosphoglycerate-independent) (EC 5.4.2.12). Genes: gpmA (HMPREF1094_02856, N9WNZ5), HMPREF1094_00832 (N9WY51)
  (2R)-2-phosphoglycerate = (2R)-3-phosphoglycerate [RHEA:15901]
Step 4 of 5: phosphopyruvate hydratase (EC 4.2.1.11). Genes: eno (HMPREF1094_00269, N9WW27)
  (2R)-2-phosphoglycerate = phosphoenolpyruvate + H2O [RHEA:10164]
Step 5 of 5: pyruvate kinase (EC 2.7.1.40). Genes: HMPREF1094_03335 (N9WDS0), HMPREF1094_02994 (N9WPC9)
  pyruvate + ATP = phosphoenolpyruvate + ADP + H(+) [RHEA:18157]

Not placed at a step:
Other members. Genes: HMPREF1094_04292 (N9V225)
